Organism: Chenopodium quinoa
Source: MapMan bin assignment (MapMan store resource 546)

Genes assigned to this bin (2):
- aur62005722-ra
- aur62028835-ra

MapMan bin: Cell wall organisation > sporopollenin > exine wall formation > exine patterning factor (NEF1)
Identifier: 21.8.3.2
Parent bin: Cell wall organisation > sporopollenin > exine wall formation
